Type III secretion system in Devosia A16

Genome GCF_001402915.1 (Alphaproteobacteria); 5 of 37 orthologous groups present.

- MltE, Lytic murein transglycosylase or regulatory protein (may contain LysM/invasin domain), includes type III secretion system proteins IagB/IpgF/YsaH (COG0741): APS40_RS19555 (WP_082434542.1, 702 aa), APS40_RS24490 (WP_082434399.1, 190 aa)
- SctG, Type III secretion system pilotin YscW/InvH/MxiM, SctG/YbaY family (COG3126): APS40_RS01995 (WP_082434132.1, 256 aa), APS40_RS23420 (WP_055049335.1, 241 aa)
- SctL, Flagellar biosynthesis/Type III secretion system stator protein FliH/YscL/OrgB/HrpE, SctL family (COG1317): APS40_RS05340 (WP_055046070.1, 213 aa)
- SctN, Flagellar biosynthesis/Type III secretion system ATPase FliI/YscN/InvC/EscN, SctN family (COG1157): APS40_RS05385 (WP_055046078.1, 446 aa)
- SctQ, Flagellar biosynthesis/Type III secretion system protein FliN/YscQ/SpaO/HrcQ, SctQ family (COG1886): APS40_RS05345 (WP_236884260.1, 95 aa), APS40_RS22355 (WP_055049144.1, 77 aa)
Not found in this genome: FlgN (COG3418), LcrH (COG6021), LcrQ (COG6030), SctA (COG6009), SctB (COG6010), SctD (COG6011), SctE (COG5613), SctF (COG6012), SctI (COG6013), SctJ (COG4669), SctK (COG6014), SctO (COG6015), SctP (COG6016), SctR (COG4790), SctS (COG4794), SctT (COG4791), SctU (COG4792), SctV (COG4789), SctW (COG6017), SycN (COG6023), TyeA (COG6024), YlqH (COG2257), YopE (COG6025), YopH (COG5599), YopM (COG4886), YopP (COG6026), YopR (COG6028), YopT (COG6029), YscB (COG6020), YscE (COG6019), YscG (COG6018), YscX (COG6022)
